# Cell cycle organisation > mitosis and meiosis > meiotic recombination > meiotic crossover > class I interference-sensitive crossover pathway > transverse filament protein of synaptonemal complex (ZYP1/ZIP1)

Organism: Arabidopsis thaliana
Source: MapMan bin assignment (PLAZA 5.0)

Genes assigned to this bin (2):
- ZYP1b (Myosin heavy chain-related protein)
- ZYP1a (Myosin heavy chain-related protein)

Identifier: 13.3.5.5.1.3
Parent bin: Cell cycle organisation > mitosis and meiosis > meiotic recombination > meiotic crossover > class I interference-sensitive crossover pathway
